Lipid metabolism > lipid degradation > phospholipase activities > phospholipase A2 activities
Oryza sativa ssp. indica, MapMan bin assignment (PLAZA 5.0)

Identifier: 5.7.2.2
Parent bin: Lipid metabolism > lipid degradation > phospholipase activities
Child terms with annotated genes: Lipid metabolism > lipid degradation > phospholipase activities > phospholipase A2 activities > phospholipase A2 (sPLA2) (1); Lipid metabolism > lipid degradation > phospholipase activities > phospholipase A2 activities > phospholipase A2 (pPLA2-I) (1); Lipid metabolism > lipid degradation > phospholipase activities > phospholipase A2 activities > phospholipase A2 (pPLA2-II) (8); Lipid metabolism > lipid degradation > phospholipase activities > phospholipase A2 activities > phospholipase A2 (pPLA2-III) (5)

Lipid metabolism > lipid degradation > phospholipase activities > phospholipase A2 activities > phospholipase A2 (sPLA2) (1):
OsR498G1120323400.01

Lipid metabolism > lipid degradation > phospholipase activities > phospholipase A2 activities > phospholipase A2 (pPLA2-I) (1):
- OsR498G0714446800.01

Lipid metabolism > lipid degradation > phospholipase activities > phospholipase A2 activities > phospholipase A2 (pPLA2-II) (8):
OsR498G0306099500.01, OsR498G0917626300.01, OsR498G1120503300.01, OsR498G0816306000.01, OsR498G0816307000.01, OsR498G0815955500.01, OsR498G0816305600.01, OsR498G0102513700.01

Lipid metabolism > lipid degradation > phospholipase activities > phospholipase A2 activities > phospholipase A2 (pPLA2-III) (5):
- OsR498G0713501900.01
- OsR498G1222088000.01
- OsR498G0305597100.01
- OsR498G0307166200.01
- OsR498G0306639200.01
